# Cobalamin transport and metabolism - Nestor notabilis (Kea)
KEGG pathway nnt04980
Organism: Nestor notabilis (Kea) (Eukaryotes > Animals > Birds > Psittaciformes)
Projected from a reference pathway through KEGG orthologs, so not all of it need apply to this organism.
Class: Organismal Systems > Digestive system

Interactions and regulation (reference wiring, genes placed by orthology):
* MMAB activates Cob(II)alamin by binding.
* Cobamide coenzyme activates MMUT.
* Cobamide coenzyme binds MMAA.
* MMAA binds MMUT.
* Hydroxocobalamin/Cyanocobalamin/Methylcobalamin activates MMACHC by binding.
* Cob(II)alamin binds MMADHC.
* Cob(II)alamin activates MMADHC by binding.
* MMADHC changes state to Cob(II)alamin.
* [Methionine synthase]-cob(II)alamin activates MTRR by binding.

Genes:
* LMBRD1 (104409208): probable lysosomal cobalamin transporter [K14617]
* ABCD4 (104401641): ATP-binding cassette sub-family D member 4 [K05678; EC 7.6.2.8]
* MMACHC (104405242): methylmalonic aciduria and homocystinuria type C protein [K14618; EC 1.16.1.6, 2.5.1.151]
* MMADHC (104413679): methylmalonic aciduria and homocystinuria type D protein, mitochondrial [K26006]
* MMAB (104399369): cob(I)yrinic acid a,c-diamide adenosyltransferase, mitochondrial [K00798; EC 2.5.1.17]
* MMAA (104412776): methylmalonic aciduria type A protein, mitochondrial [K07588; EC 3.6.5.-]
* MMUT (104405262): methylmalonyl-CoA mutase, mitochondrial [K01847; EC 5.4.99.2]
* MTRR (104399477): methionine synthase reductase [K00597; EC 1.16.1.8]
* 104413390: methionine synthase-like [K00548; EC 2.1.1.13]
* ZNF143 (104405437): zinc finger protein 143 [K20828]
* ZNF76 (104410725): zinc finger protein 76 isoform X1 [K20828]
* 104405241: peroxiredoxin-1 isoform X1 [K13279; EC 1.11.1.24]
